Cellulose degradation in Aplosporella prunicola CBS 121167

Class: Glycan metabolism. Proteins placed by automatic annotation (unreviewed entries).

Other members. Genes: K452DRAFT_360554 (A0A6A6B582), K452DRAFT_289515 (A0A6A6B670), K452DRAFT_358783 (A0A6A6BEE5), K452DRAFT_225271 (A0A6A6BLU2), K452DRAFT_219102 (A0A6A6BS28)
